Organism: Sulfitobacter brevis. Proteins placed by automatic annotation (unreviewed entries).

Member: D-alanine--D-alanine ligase (EC 6.3.2.4). Genes: ddl (SAMN04488523_10693, A0A1I1Z9T0)
  2 D-alanine + ATP = D-alanyl-D-alanine + ADP + phosphate + H(+) [RHEA:11224]
Member: UDP-N-acetylmuramate dehydrogenase (EC 1.3.1.98). Genes: murB (SAMN04488523_10692, A0A1I1Z9F3)
  UDP-N-acetyl-alpha-D-muramate + NADP(+) = UDP-N-acetyl-3-O-(1-carboxyvinyl)-alpha-D-glucosamine + NADPH + H(+) [RHEA:12248]
Member: glutamate racemase (EC 5.1.1.3). Genes: murI (SAMN04488523_109133, A0A1I2CIT8)
  L-glutamate = D-glutamate [RHEA:12813]
Member: UDP-N-acetylmuramoyl-L-alanine--D-glutamate ligase (EC 6.3.2.9). Genes: murD (SAMN04488523_10682, A0A1I1ZCM1)
  UDP-N-acetyl-alpha-D-muramoyl-L-alanine + D-glutamate + ATP = UDP-N-acetyl-alpha-D-muramoyl-L-alanyl-D-glutamate + ADP + phosphate + H(+) [RHEA:16429]
Member: UDP-N-acetylglucosamine 1-carboxyvinyltransferase (EC 2.5.1.7). Genes: murA (SAMN04488523_101140, A0A1I1SX15)
  phosphoenolpyruvate + UDP-N-acetyl-alpha-D-glucosamine = UDP-N-acetyl-3-O-(1-carboxyvinyl)-alpha-D-glucosamine + phosphate [RHEA:18681]
Member: UDP-N-acetylmuramate--L-alanine ligase (EC 6.3.2.8). Genes: murC (SAMN04488523_10687, A0A1I1ZAD8)
  UDP-N-acetyl-alpha-D-muramate + L-alanine + ATP = UDP-N-acetyl-alpha-D-muramoyl-L-alanine + ADP + phosphate + H(+) [RHEA:23372]
Member: UDP-N-acetylmuramoyl-L-alanyl-D-glutamate--2,6-diaminopimelate ligase (EC 6.3.2.13). Genes: murE (SAMN04488523_10678, A0A1I1ZBJ1)
  UDP-N-acetyl-alpha-D-muramoyl-L-alanyl-D-glutamate + meso-2,6-diaminopimelate + ATP = UDP-N-acetyl-alpha-D-muramoyl-L-alanyl-gamma-D-glutamyl-meso-2,6-diaminopimelate + ADP + phosphate + H(+) [RHEA:23676]
Member: peptidoglycan glycosyltransferase (EC 2.4.99.28). Genes: SAMN04488523_102387 (A0A1I1V946), SAMN04488523_103168 (A0A1I1VW57), SAMN04488523_103283 (A0A1I1W3H2), mrdB (SAMN04488523_104323, A0A1I1XEM8), mtgA (SAMN04488523_105256, A0A1I1YKW2)
  [GlcNAc-(1->4)-Mur2Ac(oyl-L-Ala-gamma-D-Glu-L-Lys-D-Ala-D-Ala)](n)-di-trans,octa-cis-undecaprenyl diphosphate + beta-D-GlcNAc-(1->4)-Mur2Ac(oyl-L-Ala-gamma-D-Glu-L-Lys-D-Ala-D-Ala)-di-trans,octa-cis-undecaprenyl diphosphate = [GlcNAc-(1->4)-Mur2Ac(oyl-L-Ala-gamma-D-Glu-L-Lys-D-Ala-D-Ala)](n+1)-di-trans,octa-cis-undecaprenyl diphosphate + di-trans,octa-cis-undecaprenyl diphosphate + H(+) [RHEA:23708]
Member: UDP-N-acetylmuramoyl-tripeptide--D-alanyl-D-alanine ligase (EC 6.3.2.10). Genes: murF (SAMN04488523_10679, A0A1I1ZBM6)
  D-alanyl-D-alanine + UDP-N-acetyl-alpha-D-muramoyl-L-alanyl-gamma-D-glutamyl-meso-2,6-diaminopimelate + ATP = UDP-N-acetyl-alpha-D-muramoyl-L-alanyl-gamma-D-glutamyl-meso-2,6-diaminopimeloyl-D-alanyl-D-alanine + ADP + phosphate + H(+) [RHEA:28374]
Member: phospho-N-acetylmuramoyl-pentapeptide-transferase (EC 2.7.8.13). Genes: mraY (SAMN04488523_10680, A0A1I1ZBS0)
  UDP-N-acetyl-alpha-D-muramoyl-L-alanyl-gamma-D-glutamyl-meso-2,6-diaminopimeloyl-D-alanyl-D-alanine + di-trans,octa-cis-undecaprenyl phosphate = di-trans,octa-cis-undecaprenyl diphospho-N-acetyl-alpha-D-muramoyl-L-alanyl-D-glutamyl-meso-2,6-diaminopimeloyl-D-alanyl-D-alanine + UMP [RHEA:28386]
Member: undecaprenyldiphospho-muramoylpentapeptide beta-N-acetylglucosaminyltransferase (EC 2.4.1.227). Genes: murG (SAMN04488523_10686, A0A1I1ZAB3)
  di-trans,octa-cis-undecaprenyl diphospho-N-acetyl-alpha-D-muramoyl-L-alanyl-D-glutamyl-meso-2,6-diaminopimeloyl-D-alanyl-D-alanine + UDP-N-acetyl-alpha-D-glucosamine = di-trans,octa-cis-undecaprenyl diphospho-[N-acetyl-alpha-D-glucosaminyl-(1->4)]-N-acetyl-alpha-D-muramoyl-L-alanyl-D-glutamyl-meso-2,6-diaminopimeloyl-D-alanyl-D-alanine + UDP + H(+) [RHEA:31227]
Other members. Genes: SAMN04488523_101112 (A0A1I1SP89), SAMN04488523_101194 (A0A1I1SWW0), murJ (SAMN04488523_101471, A0A1I1TQ17), SAMN04488523_10395 (A0A1I1VR27), SAMN04488523_105149 (A0A1I1Y679), SAMN04488523_105151 (A0A1I1Y694), SAMN04488523_10835 (A0A1I2BA36), SAMN04488523_10848 (A0A1I2BAW8), SAMN04488523_108176 (A0A1I2BQC2), SAMN04488523_11713 (A0A1I2FRS2), SAMN04488523_11813 (A0A1I2FXI8), SAMN04488523_11815 (A0A1I2FYA1)

Pathway: peptidoglycan biosynthesis (cell wall biogenesis) in Sulfitobacter brevis.
